Cell wall organisation > pectin > rhamnogalacturonan I > modification and degradation > alpha-L-arabinofuranosidase activities > bifunctional alpha-L-arabinofuranosidase and beta-D-xylosidase (ASD)
Cucumis sativus L., MapMan bin assignment (PLAZA 5.0)

Identifier: 21.3.2.2.4.1
Parent bin: Cell wall organisation > pectin > rhamnogalacturonan I > modification and degradation > alpha-L-arabinofuranosidase activities

Genes assigned to this bin (1):
- CsaV3_3G039800
